Tetrahydrofolate biosynthesis in Mobiluncus curtisii ATCC 43063

Class: Cofactor biosynthesis. Proteins placed by automatic annotation (unreviewed entries).

Sub-pathway: 2-amino-4-hydroxy-6-hydroxymethyl-7,8-dihydropteridine diphosphate from 7,8-dihydroneopterin triphosphate
Step 4 of 4: 2-amino-4-hydroxy-6-hydroxymethyldihydropteridine diphosphokinase (EC 2.7.6.3); dihydroneopterin aldolase (EC 4.1.2.25). Genes: folK (HMPREF0573_10365, D6ZIY5)
  6-hydroxymethyl-7,8-dihydropterin + ATP = (7,8-dihydropterin-6-yl)methyl diphosphate + AMP + H(+) [RHEA:11412]
  7,8-dihydroneopterin = 6-hydroxymethyl-7,8-dihydropterin + glycolaldehyde [RHEA:10540]

Not placed at a step:
Other members. Genes: folA (HMPREF0573_10015, D6ZHY5)
